One subsystem of Gut microbiome atlas model msp_0992, a genome-scale metabolic model of unclassified Methanomassiliicoccaceae (metagenomic species pangenome msp_0992): 7 reactions.
The model file names no subsystems; reactions are grouped by the subsystem or pathway that their identifiers have in BiGG, VMH, KEGG or MetaCyc, so a group may be only a fragment of its pathway.

- H2O + 5-Amino-6--5-phosphoribitylaminouracil -> Phosphate + H+ + 4--1-D-Ribitylamino-5-aminouracil in the cytosol. pyrimidine phosphatase (EC 3.1.3.-), no gene assigned.
- 4--1-D-Ribitylamino-5-aminouracil + 3-4-dihydroxy-2-butanone4-phosphate <-> 2 H2O + Phosphate + H+ + 6-7-Dimethyl-8--1-D-ribityllumazine in the cytosol. 6,7-Dimethyl-8-(1-D-ribityl)lumazine:6,7-dimethyl-8-(1-D-ribityl) (EC 2.5.1.9), no gene assigned.
- 2 6-7-Dimethyl-8--1-D-ribityllumazine -> Riboflavin + 4--1-D-Ribitylamino-5-aminouracil in the cytosol. 6,7-Dimethyl-8-(1-D-ribityl)lumazine:6,7-dimethyl-8-(1-D-ribityl) (EC 2.5.1.9), no gene assigned.
- CTP + Riboflavin <-> FMN + CDP in the cytosol. CTP:riboflavin 5'-phosphotransferase (EC 2.7.1.161), no gene assigned.
- ATP + FMN -> PPi + FAD in the cytosol. ATP:FMN adenylyltransferase (EC 2.7.7.2), no gene assigned.
- H2O + FMN -> Phosphate + H+ + Riboflavin in the cytosol. Riboflavin-5-phosphate phosphohydrolase (acid optimum) (EC 3.1.3.2), no gene assigned.
- D-Ribulose5-phosphate -> Formate + H+ + 3-4-dihydroxy-2-butanone4-phosphate in the cytosol. 3,4-Dihydroxy-2-butanone 4-phosphate synthase (EC 4.1.99.12), no gene assigned.

Subsystem: Riboflavin metabolism